Organism: Legionella jordanis. Proteins placed by automatic annotation (unreviewed entries).

Sub-pathway: CMP-3-deoxy-D-manno-octulosonate from 3-deoxy-D-manno-octulosonate and CTP
Step 1 of 1: 3-deoxy-manno-octulosonate cytidylyltransferase (EC 2.7.7.38). Genes: kdsB (Ljor_2712, A0A0W0VF25)
  3-deoxy-alpha-D-manno-oct-2-ulosonate + CTP = CMP-3-deoxy-beta-D-manno-octulosonate + diphosphate [RHEA:23448]

Pathway: CMP-3-deoxy-D-manno-octulosonate biosynthesis (nucleotide-sugar biosynthesis) in Legionella jordanis.
